Exchange and demand reactions in Corynebacterium spheniscorum J11 PG 39
Subsystem of EMBL GEMs Corynebacterium spheniscorum J11 PG 39, a genome-scale metabolic model of Corynebacterium spheniscorum J11 PG 39. It holds 115 reactions.

Boundary reactions, extracellular space, both ways: D-Glucose; H2O; H+; 2-Phosphoglycolate; L-Leucine; 3-Oxoadipate; 4-Aminobenzoate; L-Alanine; Chloride; L-alanine-D-glutamate-meso-2,6-diaminoheptanedioate-D-alanine; 4-Aminobutanoate; Acetaldehyde; Choline; N-Acetyl-D-mannosamine; Phosphate; Acetyl-cystine-bimane; Inosine; Ammonium; 2-Oxoglutarate; L-Malate; D-Alanine; L-Glutamine; Glycine; L-Threonine; Maltose; Amylose (n=300 repeat units, alpha-1,4-glc); N-Acetyl-D-glucosamine(anhydrous)N-Acetylmuramic acid; Fe3+; L-Lysine; L-Aspartate; L-Phenylalanine; Potassium; L-Proline; Beta-Alanine; Bimane; Benzoate; Calcium; Catechol; Citrate; Magnesium; Mn2+; Co2+; Zinc; Succinate; Formate; CO2; Cu2+; O2; L-Glutamate; Cytidine; Decanoate (n-C10:0); Deoxycytidine; Dodecanoate (n-C12:0); D-Lactate; D-Serine; Ethanolamine; Formaldehyde; Fe2+; Enterochelin; Fe-enterobactin; Folate; Fumarate; Reduced glutathione; D-Gluconate; D Gluconate; D-Glucuronate; Glycerol 3-phosphate; D-Glyceraldehyde; Glycine betaine; Glycolate; Glycogen (n=1500 repeat units) (glc alpha 1,4/6 glc); Guanine; Hydrogen sulfide; L-Histidine; 4-Hydroxyphenylacetate; Hypoxanthine; Hexanoate (n-C6:0); Taurine; L-Isoleucine; Myo-Inositol; Lactose; L-Lactate; Maltoheptaose; Melibiose; L-Methionine; Molybdate; Nicotinate; Nitrite; Nitrate; Uridine; Undecaprenyl diphosphate galactose-rhamnose-mannose-abequose-acetyl; Octanoate (n-C8:0); Phenylacetic acid; (R)-Pantothenate; Propionate (n-C3:0); Putrescine; Sulfate; Urate; L-Tyrosine; L-Valine; Raffinose; Spermidine; Salmochelin-S4-Fe-III; Salmochelin-S4; Shikimate; Sulfur; Sucrose; Thiamin; Thymidine; Tetradecenoate (n-C14:1); Uracil; Xanthine; Xanthosine.

Boundary reactions, cytosol, leaves the system: Bis-molybdopterin guanine dinucleotide; Heme O.